Organism: Macrostomum lignano. Proteins placed by automatic annotation (unreviewed entries).

Sub-pathway: acetoacetate from (S)-3-hydroxy-3-methylglutaryl-CoA
Step 1 of 1: hydroxymethylglutaryl-CoA lyase (EC 4.1.3.4). Genes: A0A1I8F167, A0A1I8HKA2, A0A1I8I387, A0A1I8I786, BOX15_Mlig031674g1 (A0A267F041)
  (3S)-3-hydroxy-3-methylglutaryl-CoA = acetoacetate + acetyl-CoA [RHEA:24404]

Pathway: (S)-3-hydroxy-3-methylglutaryl-CoA degradation (metabolic intermediate metabolism) in Macrostomum lignano.
